Organism: Flavobacterium endophyticum. Proteins placed by automatic annotation (unreviewed entries).

Sub-pathway: L-serine from 3-phospho-D-glycerate
Step 2 of 3: phosphoserine transaminase (EC 2.6.1.52). Genes: serC (CLV94_0188, A0A495MIA1)
  O-phospho-L-serine + 2-oxoglutarate = 3-phosphooxypyruvate + L-glutamate [RHEA:14329]
  4-(phosphooxy)-L-threonine + 2-oxoglutarate = (R)-3-hydroxy-2-oxo-4-phosphooxybutanoate + L-glutamate [RHEA:16573]

Pathway: L-serine biosynthesis (amino-acid biosynthesis) in Flavobacterium endophyticum.
